Riboflavin biosynthesis in Rotaria sordida

Class: Cofactor biosynthesis. Proteins placed by automatic annotation (unreviewed entries).

Sub-pathway: riboflavin from 2-hydroxy-3-oxobutyl phosphate and 5-amino-6-(D-ribitylamino)uracil
Step 1 of 2: 6,7-dimethyl-8-ribityllumazine synthase (EC 2.5.1.78); GTP cyclohydrolase II (EC 3.5.4.25). Genes: JXQ802_LOCUS40772 (A0A814Y970)
  (2S)-2-hydroxy-3-oxobutyl phosphate + 5-amino-6-(D-ribitylamino)uracil = 6,7-dimethyl-8-(1-D-ribityl)lumazine + phosphate + 2 H2O + H(+) [RHEA:26152]
  GTP + 4 H2O = 2,5-diamino-6-hydroxy-4-(5-phosphoribosylamino)-pyrimidine + formate + 2 phosphate + 3 H(+) [RHEA:23704]

Not placed at a step:
Other members. Genes: JXQ802_LOCUS40777 (A0A814Y6V4)
